# O-Antigen nucleotide sugar biosynthesis - Orbus wheelerorum
KEGG pathway owh00541
Organism: Orbus wheelerorum (Prokaryotes > Bacteria > other Gammaproteobacteria > Orbus)
Derived from the reference map by orthology, which does not show that the pathway is active here.
Class: Metabolism > Glycan biosynthesis and metabolism

[ADP-LDmanHep biosynthesis, sedoheptulose-7P => ADP-LDmanHep (module M00064, complete in this genome)]
Step 1: Sedoheptulose 7-phosphate <=> D-glycero-beta-D-manno-Heptose 7-phosphate (R05645, EC 5.3.1.28). Catalysed by D-sedoheptulose 7-phosphate isomerase: lpcA (RHO14_02180).
Step 2: D-glycero-beta-D-manno-Heptose 7-phosphate => D-glycero-beta-D-manno-Heptose 1,7-bisphosphate. ATP + D-glycero-beta-D-manno-Heptose 7-phosphate <=> ADP + D-glycero-beta-D-manno-Heptose 1,7-bisphosphate (R05646, EC 2.7.1.167). Catalysed by D-beta-D-heptose 7-phosphate kinase / D-beta-D-heptose 1-phosphate adenosyltransferase: hldE (RHO14_10510).
Step 3: D-glycero-beta-D-manno-Heptose 1,7-bisphosphate => D-glycero-beta-D-manno-Heptose 1-phosphate. D-glycero-beta-D-manno-Heptose 1,7-bisphosphate + H2O <=> D-glycero-beta-D-manno-Heptose 1-phosphate + Orthophosphate (R05647, EC 3.1.3.82). Catalysed by D-glycero-D-manno-heptose 1,7-bisphosphate phosphatase: gmhB (RHO14_01320).
Step 4: D-glycero-beta-D-manno-Heptose 1-phosphate => ADP-D-glycero-beta-D-manno-heptose. ATP + D-glycero-beta-D-manno-Heptose 1-phosphate <=> Diphosphate + ADP-D-glycero-beta-D-manno-heptose (R05644, EC 2.7.7.70). Catalysed by D-beta-D-heptose 7-phosphate kinase / D-beta-D-heptose 1-phosphate adenosyltransferase: hldE.
Step 5: ADP-D-glycero-beta-D-manno-heptose <=> ADP-L-glycero-beta-D-manno-heptose (R05176, EC 5.1.3.20). Catalysed by ADP-L-glycero-D-manno-heptose 6-epimerase: rfaD (RHO14_10885).

[CMP-KDO biosynthesis, ribulose-5P => CMP-KDO (module M00063, partly present)]
Step 1: D-Ribulose 5-phosphate <=> D-Arabinose 5-phosphate. Reaction R01530. No gene is listed for this step.
Step 2: D-Arabinose 5-phosphate => 3-Deoxy-D-manno-octulosonate 8-phosphate. 3-Deoxy-D-manno-octulosonate 8-phosphate + Orthophosphate <=> Phosphoenolpyruvate + D-Arabinose 5-phosphate + H2O (R03254, EC 2.5.1.55). Catalysed by 2-dehydro-3-deoxyphosphooctonate aldolase (KDO 8-P synthase): kdsA (RHO14_08295).
Step 3: 3-Deoxy-D-manno-octulosonate 8-phosphate => 3-Deoxy-D-manno-octulosonate. Reaction R03350. No gene is listed for this step.
Step 4: 3-Deoxy-D-manno-octulosonate => CMP-3-deoxy-D-manno-octulosonate. CTP + 3-Deoxy-D-manno-octulosonate <=> Diphosphate + CMP-3-deoxy-D-manno-octulosonate (R03351, EC 2.7.7.38). Catalysed by 3-deoxy-manno-octulosonate cytidylyltransferase (CMP-KDO synthetase): kdsB (RHO14_05050).

[GDP-DDmanHep biosynthesis, sedoheptulose-7P => GDP-DDmanHep (module M01028, partly present)]
Step 1: Sedoheptulose 7-phosphate <=> D-glycero-alpha-D-manno-Heptose 7-phosphate (R09769, EC 5.3.1.28). Catalysed by D-sedoheptulose 7-phosphate isomerase: lpcA.
Step 2: D-glycero-alpha-D-manno-Heptose 7-phosphate => D-glycero-alpha-D-manno-Heptose 1,7-bisphosphate. Reaction R09770. No gene is listed for this step.
Step 3: D-glycero-alpha-D-manno-Heptose 1,7-bisphosphate => D-glycero-alpha-D-manno-Heptose 1-phosphate. D-glycero-alpha-D-manno-Heptose 1,7-bisphosphate + H2O <=> D-glycero-alpha-D-manno-Heptose 1-phosphate + Orthophosphate (R09771, EC 3.1.3.83). Catalysed by D-glycero-D-manno-heptose 1,7-bisphosphate phosphatase: gmhB.
Step 4: D-glycero-alpha-D-manno-Heptose 1-phosphate => GDP-D-glycero-alpha-D-manno-heptose. Reaction R09772. No gene is listed for this step.

[Further reactions]
- D-Glucose 1-phosphate <=> UDP-glucose. UTP + D-Glucose 1-phosphate <=> Diphosphate + UDP-glucose (R00289, EC 2.7.7.9). Catalysed by UTP--glucose-1-phosphate uridylyltransferase: galU (RHO14_10575).
- N-Acetyl-alpha-D-glucosamine 1-phosphate => UDP-N-acetyl-alpha-D-glucosamine. UTP + N-Acetyl-alpha-D-glucosamine 1-phosphate <=> Diphosphate + UDP-N-acetyl-alpha-D-glucosamine (R00416, EC 2.7.7.23). Catalysed by bifunctional UDP-N-acetylglucosamine pyrophosphorylase / glucosamine-1-phosphate N-acetyltransferase: glmU (RHO14_00245).

[Modules complete in this genome]
- ADP-LDmanHep biosynthesis, sedoheptulose-7P => ADP-LDmanHep (M00064)
